Pathway: Ether lipid metabolism - Ramlibacter tataouinensis
KEGG pathway rta00565
Organism: Ramlibacter tataouinensis (Prokaryotes > Bacteria > Betaproteobacteria > Ramlibacter)
Derived from the reference map by orthology, which does not show that the pathway is active here.
Class: Metabolism > Lipid metabolism

Reactions
* O-1-Alk-1-enyl-2-acyl-sn-glycero-3-phosphoethanolamine => 1-(1-Alkenyl)-sn-glycero-3-phosphoethanolamine. O-1-Alk-1-enyl-2-acyl-sn-glycero-3-phosphoethanolamine + H2O <=> 1-(1-Alkenyl)-sn-glycero-3-phosphoethanolamine + Carboxylate (R07379, EC 3.1.1.4). Catalysed by phospholipase A1/A2: Rta_04060.
* 1-Radyl-2-acyl-sn-glycero-3-phosphocholine => 1-Organyl-2-lyso-sn-glycero-3-phosphocholine. 1-Radyl-2-acyl-sn-glycero-3-phosphocholine + H2O <=> 1-Organyl-2-lyso-sn-glycero-3-phosphocholine + Carboxylate (R07387, EC 3.1.1.4). Catalysed by phospholipase A1/A2: Rta_04060.
